# Thiamine metabolism - Saccharolobus sp. A20
KEGG pathway sula00730
Organism: Saccharolobus sp. A20 (Prokaryotes > Archaea > Thermoproteota > Saccharolobus)
Derived from the reference map by orthology, which does not show that the pathway is active here.
Class: Metabolism > Metabolism of cofactors and vitamins

Thiamine biosynthesis, archaea, AIR (+ NAD+) => TMP/TPP (module M00896, complete in this genome)
1. Glycine + NAD+ => ADP-5-ethyl-4-methylthiazole-2-carboxylate. NAD+ + Glycine + Hydrogen sulfide <=> Nicotinamide + ADP-5-ethyl-4-methylthiazole-2-carboxylate + 3 H2O (R12026, EC 2.4.2.59). Catalysed by sulfide-dependent adenosine diphosphate thiazole synthase: BFU36_03640.
2. ADP-5-ethyl-4-methylthiazole-2-carboxylate => 2-(2-Carboxy-4-methylthiazol-5-yl)ethyl phosphate. Reaction R10711. No gene is listed for this step.
3. New starting compound: Aminoimidazole ribotide => 4-Amino-2-methyl-5-(phosphooxymethyl)pyrimidine. Aminoimidazole ribotide + S-Adenosyl-L-methionine <=> 4-Amino-2-methyl-5-(phosphooxymethyl)pyrimidine + 5'-Deoxyadenosine + L-Methionine + Formate + CO (R03472, EC 4.1.99.17). Catalysed by phosphomethylpyrimidine synthase: BFU36_07785.
4. 4-Amino-2-methyl-5-(phosphooxymethyl)pyrimidine => 4-Amino-5-hydroxymethyl-2-methylpyrimidine diphosphate. ATP + 4-Amino-2-methyl-5-(phosphooxymethyl)pyrimidine <=> ADP + 4-Amino-5-hydroxymethyl-2-methylpyrimidine diphosphate (R04509, EC 2.7.4.7). Catalysed by hydroxymethylpyrimidine kinase / phosphomethylpyrimidine kinase / thiamine-phosphate diphosphorylase: BFU36_10645.
5. 4-Amino-5-hydroxymethyl-2-methylpyrimidine diphosphate + 2-(2-Carboxy-4-methylthiazol-5-yl)ethyl phosphate => Thiamin monophosphate. 4-Amino-5-hydroxymethyl-2-methylpyrimidine diphosphate + 2-(2-Carboxy-4-methylthiazol-5-yl)ethyl phosphate <=> Thiamin monophosphate + Diphosphate + CO2 (R10712, EC 2.5.1.3). Catalysed by hydroxymethylpyrimidine kinase / phosphomethylpyrimidine kinase / thiamine-phosphate diphosphorylase: BFU36_10645; thiamine-phosphate diphosphorylase: BFU36_05660.
6. Thiamin monophosphate => Thiamin diphosphate. ATP + Thiamin monophosphate <=> ADP + Thiamin diphosphate (R00617, EC 2.7.4.16). Catalysed by thiamine-monophosphate kinase: BFU36_04615.

Thiamine salvage pathway, HMP/HET => TMP (module M00899, partly present)
1. 5-(2-Hydroxyethyl)-4-methylthiazole => 4-Methyl-5-(2-phosphooxyethyl)thiazole. Reaction R04448. No gene is listed for this step.
2. New starting compound: 4-Amino-5-hydroxymethyl-2-methylpyrimidine => 4-Amino-2-methyl-5-(phosphooxymethyl)pyrimidine. ATP + 4-Amino-5-hydroxymethyl-2-methylpyrimidine <=> ADP + 4-Amino-2-methyl-5-(phosphooxymethyl)pyrimidine (R03471, EC 2.7.1.49). Catalysed by hydroxymethylpyrimidine kinase / phosphomethylpyrimidine kinase / thiamine-phosphate diphosphorylase: BFU36_10645.
3. 4-Amino-2-methyl-5-(phosphooxymethyl)pyrimidine => 4-Amino-5-hydroxymethyl-2-methylpyrimidine diphosphate. Reaction R04509 (BFU36_10645), as in step 4 of module M00896.
4. 4-Amino-5-hydroxymethyl-2-methylpyrimidine diphosphate + 4-Methyl-5-(2-phosphooxyethyl)thiazole => Thiamin monophosphate. 4-Amino-5-hydroxymethyl-2-methylpyrimidine diphosphate + 4-Methyl-5-(2-phosphooxyethyl)thiazole <=> Diphosphate + Thiamin monophosphate (R03223, EC 2.5.1.3). Catalysed by hydroxymethylpyrimidine kinase / phosphomethylpyrimidine kinase / thiamine-phosphate diphosphorylase: BFU36_10645; thiamine-phosphate diphosphorylase: BFU36_05660.

Further reactions
  Adenylyl-[sulfur-carrier protein] => Thiocarboxy-[sulfur-carrier protein]. [Enzyme]-S-sulfanylcysteine + Adenylyl-[sulfur-carrier protein] + Reduced acceptor <=> AMP + Thiocarboxy-[sulfur-carrier protein] + [Enzyme]-cysteine + Acceptor (R07461, EC 2.8.1.4). Catalysed by tRNA uracil 4-sulfurtransferase: BFU36_04165.
  Thiamin diphosphate => Thiamin monophosphate. Thiamin diphosphate + H2O <=> Thiamin monophosphate + Orthophosphate (R00615, EC 3.6.1.15). Catalysed by nucleoside-triphosphatase: BFU36_10355.
  Thiamin diphosphate => Thiamin triphosphate. Thiamin diphosphate + ADP <=> Thiamin triphosphate + AMP (R11319, EC 2.7.4.3). Catalysed by adenylate kinase: BFU36_02585.
  Thiamine => 4-Amino-5-hydroxymethyl-2-methylpyrimidine + 5-(2-Hydroxyethyl)-4-methylthiazole. Thiamine + H2O <=> 4-Amino-5-hydroxymethyl-2-methylpyrimidine + 5-(2-Hydroxyethyl)-4-methylthiazole + H+ (R02133, EC 3.5.99.2). Catalysed by thiaminase (transcriptional activator TenA): BFU36_09380, BFU36_09680.
  4-Amino-5-aminomethyl-2-methylpyrimidine => 4-Amino-5-hydroxymethyl-2-methylpyrimidine. 4-Amino-5-aminomethyl-2-methylpyrimidine + H2O <=> 4-Amino-5-hydroxymethyl-2-methylpyrimidine + Ammonia (R09993, EC 3.5.99.2). Catalysed by thiaminase (transcriptional activator TenA): BFU36_09380, BFU36_09680.

Modules complete in this genome
  Thiamine biosynthesis, archaea, AIR (+ NAD+) => TMP/TPP (M00896)
